Urate degradation in Paenibacillus albicereus

Class: Purine metabolism. Proteins placed by automatic annotation (unreviewed entries).

Sub-pathway: (S)-allantoin from urate
Step 3 of 3: 2-oxo-4-hydroxy-4-carboxy-5-ureidoimidazoline decarboxylase (EC 4.1.1.97). Genes: uraD (HGI30_18900, A0A6H2H186)
  5-hydroxy-2-oxo-4-ureido-2,5-dihydro-1H-imidazole-5-carboxylate + H(+) = (S)-allantoin + CO2 [RHEA:26301]
